KDO(2)-lipid A biosynthesis in Ehrlichia chaffeensis str. Arkansas

Class: Glycolipid biosynthesis. Proteins placed by automatic annotation (unreviewed entries).

Other members. Genes: acpP (ECH_0881, Q2GFV7)
